One subsystem of EMBL GEMs Bacillus alcalophilus ATCC 27647 CGMCC 1 3604 AV1934, a genome-scale metabolic model of Bacillus alcalophilus ATCC 27647 CGMCC 1 3604 AV1934: 20 reactions and 15 genes.
The model file names no subsystems; reactions are grouped by the subsystem or pathway that their identifiers have in BiGG, VMH, KEGG or MetaCyc, so a group may be only a fragment of its pathway.

- H2O + (S)-3-Hydroxyisobutyryl-CoA -> CoA + H+ + 3-Hydroxy-2-methylpropanoate in the cytosol. 3-hydroxyisobutyryl-CoA hydrolase (EC 3.1.2.4), no gene assigned.
- O2 + 2 Isobutyryl-CoA -> 2 H2O + 2 2-Methylprop-2-enoyl-CoA in the cytosol. Acyl CoA dehydrogenase  isobutyryl CoA (EC 1.3.99.2), encoded by WP_003323910.1 or WP_004427494.1 or WP_040324089.1.
- (R)-2,3-Dihydroxy-3-methylbutanoate -> 3-Methyl-2-oxobutanoate + H2O in the cytosol. Dihydroxy-acid dehydratase (2,3-dihydroxy-3-methylbutanoate) (EC 4.2.1.9), encoded by WP_003323883.1.
- 3-Methyl-2-oxobutanoate + Acetyl-CoA + H2O -> 3-Carboxy-3-hydroxy-4-methylpentanoate + CoA + H+ in the cytosol. 2-isopropylmalate synthase (EC 2.3.3.13), encoded by WP_003322207.1.
- 2-Isopropylmaleate + H2O <-> 3-Carboxy-3-hydroxy-4-methylpentanoate in the cytosol. 2-isopropylmalate hydratase (EC 4.2.1.33), encoded by WP_003323877.1 and WP_003323878.1.
- H2O + NAD+ + L-Valine <-> 3-Methyl-2-oxobutanoate + H+ + NADH + Ammonium in the cytosol. Valine dehydrogenase (EC 1.4.1.23, 1.4.1.9), encoded by WP_003323225.1.
- 2-Oxoglutarate + L-Valine <-> 3-Methyl-2-oxobutanoate + L-Glutamate in the cytosol. Valine transaminase (EC 2.6.1.6), encoded by WP_052044329.1.
- 3-Methyl-2-oxobutanoate + L-Alanine -> Pyruvate + L-Valine in the cytosol. Valine-pyruvate aminotransferase (EC 2.6.1.66), encoded by WP_081939244.1.
- 2-Oxobutanoate + H+ + Pyruvate -> (S)-2-Aceto-2-hydroxybutanoate + CO2 in the cytosol. 2-aceto-2-hydroxybutanoate synthase (EC 2.2.1.6), encoded by WP_003323881.1 and WP_003323882.1.
- (S)-2-Aceto-2-hydroxybutanoate + H+ + NADPH <-> (R)-2,3-Dihydroxy-3-methylpentanoate + NADP+ in the cytosol. Ketol-acid reductoisomerase (2-Acetolactate) (EC 1.1.1.86), encoded by WP_003323880.1.
- (R)-2,3-Dihydroxy-3-methylpentanoate -> (S)-3-Methyl-2-oxopentanoate + H2O in the cytosol. Dihydroxy-acid dehydratase (2,3-dihydroxy-3-methylpentanoate) (EC 4.2.1.9), encoded by WP_003323883.1.
- 2-Oxoglutarate + L-Isoleucine <-> (S)-3-Methyl-2-oxopentanoate + L-Glutamate in the cytosol. Isoleucine transaminase (EC 2.6.1.42), encoded by WP_052044329.1.
- 2-Oxoglutarate + L-Leucine <-> 4-Methyl-2-oxopentanoate + L-Glutamate in the cytosol. Leucine transaminase (EC 2.6.1.67), encoded by WP_052044329.1.
- H2O + L-Leucine + NAD+ <-> 4-Methyl-2-oxopentanoate + H+ + NADH + Ammonium in the cytosol. L leucine dehydrogenase (EC 1.4.1.9), encoded by WP_003323225.1.
- H+ + 2 Pyruvate -> (S)-2-Acetolactate + CO2 in the cytosol. Acetolactate synthase (EC 2.2.1.6), encoded by WP_003323881.1 and WP_003323882.1.
- (R)-2,3-Dihydroxy-3-methylbutanoate + NADP+ <-> (S)-2-Acetolactate + H+ + NADPH in the cytosol. Ketol-acid reductoisomerase (2,3-dihydroxy-3-methylbutanoate) (EC 1.1.1.86), encoded by WP_003323880.1.
- 3-Carboxy-2-hydroxy-4-methylpentanoate + NAD+ -> 3-Carboxy-4-methyl-2-oxopentanoate + H+ + NADH in the cytosol. 3-isopropylmalate dehydrogenase (EC 1.1.1.85), encoded by WP_003323879.1.
- 3-Carboxy-4-methyl-2-oxopentanoate + H+ -> 4-Methyl-2-oxopentanoate + CO2 in the cytosol. 2-Oxo-4-methyl-3-carboxypentanoate decarboxylation (EC 1.1.1.85), spontaneous (no gene).
- 3-Carboxy-2-hydroxy-4-methylpentanoate <-> 2-Isopropylmaleate + H2O in the cytosol. 3-isopropylmalate dehydratase (EC 4.2.1.33), encoded by WP_003323877.1 and WP_003323878.1.
- L-Threonine -> 2-Oxobutanoate + Ammonium in the cytosol. L-threonine deaminase (EC 4.3.1.19), encoded by WP_003323249.1.

Genes: WP_003323881.1, WP_003323882.1, WP_003323910.1, WP_004427494.1, WP_040324089.1, WP_003323883.1, WP_052044329.1, WP_003323879.1, WP_003323877.1, WP_003323878.1, WP_003322207.1, WP_003323880.1, WP_003323225.1, WP_003323249.1, WP_081939244.1

Subsystem: Valine, leucine, and isoleucine metabolism